Organism: Synechococcus sp. PCC 11901
Source: CyanoCyc_PCC11901 (gene list; steps from MetaCyc) (computationally predicted pathway/genome database)

Reactions in order:
1. S-adenosyl-L-methionine + demethylmenaquinol-9 => menaquinol-9 + S-adenosyl-L-homocysteine + H+ (EC 2.1.1.163)

Genes (1): FEK30_RS08860

Pathway name: menaquinol-9 biosynthesis

Identifier: PWY-5844
Synonyms: vitamin K2 biosynthesis; menaquinone-9 biosynthesis
Pathway class: Menaquinol Biosynthesis
Part of: superpathway of menaquinol-9 biosynthesis
Expected taxonomic range: Bacteria
